Isoprenoid biosynthesis in Gordonibacter urolithinfaciens DSM 27213T

Genome GCF_900199375.1 (Actinomycetota); 8 of 18 orthologous groups present.

- GpsA, Glycerol-3-phosphate dehydrogenase (COG0240; EC 1.1.1.94): BN3560_RS13100 (WP_096228392.1, 333 aa)
  (1) sn-glycerol 3-phosphate + NAD(+) = dihydroxyacetone phosphate + NADH + H(+). (2) sn-glycerol 3-phosphate + NADP(+) = dihydroxyacetone phosphate + NADPH + H(+)
- Dxr, 1-deoxy-D-xylulose 5-phosphate reductoisomerase (COG0743; EC 1.1.1.267): BN3560_RS04870 (WP_096227218.1, 426 aa)
  2-C-methyl-D-erythritol 4-phosphate + NADP(+) = 1-deoxy-D-xylulose 5-phosphate + NADPH + H(+)
- IspA, Geranylgeranyl pyrophosphate synthase (COG0142; EC 2.5.1.10): BN3560_RS08675 (WP_015539437.1, 349 aa)
  isopentenyl diphosphate + (2E)-geranyl diphosphate = (2E,6E)-farnesyl diphosphate + diphosphate
- IspD, 2-C-methyl-D-erythritol 4-phosphate cytidylyltransferase (COG1211; EC 2.7.7.60): BN3560_RS01680 (WP_096226781.1, 235 aa), BN3560_RS04520 (WP_087191551.1, 280 aa)
  2-C-methyl-D-erythritol 4-phosphate + CTP + H(+) = 4-CDP-2-C-methyl-D-erythritol + diphosphate
- IspE, 4-diphosphocytidyl-2-C-methyl-D-erythritol 2-phosphate synthase (COG1947; EC 2.7.1.148): BN3560_RS06700 (WP_227153969.1, 391 aa)
  4-CDP-2-C-methyl-D-erythritol + ATP = 4-CDP-2-C-methyl-D-erythritol 2-phosphate + ADP + H(+)
- IspF, 2-C-methyl-D-erythritol 2,4-cyclodiphosphate synthase (COG0245; EC 4.6.1.12): BN3560_RS04515 (WP_096227165.1, 167 aa)
  4-CDP-2-C-methyl-D-erythritol 2-phosphate = 2-C-methyl-D-erythritol 2,4-cyclic diphosphate + CMP
- IspG, 4-hydroxy-3-methylbut-2-enyl diphosphate synthase IspG/GcpE (COG0821; EC 1.17.7.1;EC 1.17.7.3): BN3560_RS04855 (WP_096227215.1, 355 aa)
  (2E)-4-hydroxy-3-methylbut-2-enyl diphosphate + 2 oxidized [2Fe-2S]-[ferredoxin] + H2O = 2-C-methyl-D-erythritol 2,4-cyclic diphosphate + 2 reduced [2Fe-2S]-[ferredoxin] + H(+); (2E)-4-hydroxy-3-methylbut-2-enyl diphosphate + oxidized [flavodoxin] + H2O + 2 H(+) = 2-C-methyl-D-erythritol 2,4-cyclic diphosphate + reduced [flavodoxin]
- IspH, 4-Hydroxy-3-methylbut-2-enyl diphosphate reductase IspH (COG0761; EC 1.17.7.4): BN3560_RS13055 (WP_096228387.1, 279 aa)
  (1) isopentenyl diphosphate + 2 oxidized [2Fe-2S]-[ferredoxin] + H2O = (2E)-4-hydroxy-3-methylbut-2-enyl diphosphate + 2 reduced [2Fe-2S]-[ferredoxin] + 2 H(+). (2) dimethylallyl diphosphate + 2 oxidized [2Fe-2S]-[ferredoxin] + H2O = (2E)-4-hydroxy-3-methylbut-2-enyl diphosphate + 2 reduced [2Fe-2S]-[ferredoxin] + 2 H(+)
Not found in this genome: GlpA (COG0578), DAK1 (COG2376), GldA (COG0371), PksG (COG3425), HMG1 (COG1257), ERG12 (COG1577), ERG8 (COG3890), MVD1 (COG3407), Idi (COG1443), LldD (COG1304)
